Organism: Paraburkholderia pallida. Proteins placed by automatic annotation (unreviewed entries).

Member: phosphatidylglycerol--prolipoprotein diacylglyceryl transferase (EC 2.5.1.145). Genes: lgt (E1956_14545, A0A4P7CU04)
  L-cysteinyl-[prolipoprotein] + a 1,2-diacyl-sn-glycero-3-phospho-(1'-sn-glycerol) = an S-1,2-diacyl-sn-glyceryl-L-cysteinyl-[prolipoprotein] + sn-glycerol 1-phosphate + H(+) [RHEA:56712]

Pathway: lipoprotein biosynthesis (diacylglyceryl transfer) (protein modification) in Paraburkholderia pallida.
